Organism: Halalkalibacter nanhaiisediminis. Proteins placed by automatic annotation (unreviewed entries).

Sub-pathway: L-ectoine from L-aspartate 4-semialdehyde
Step 1 of 3: diaminobutyrate--2-oxoglutarate transaminase (EC 2.6.1.76). Genes: IQ10_03589 (A0A562Q874), IQ10_03217 (A0A562QBL0)
  L-2,4-diaminobutanoate + 2-oxoglutarate = L-aspartate 4-semialdehyde + L-glutamate [RHEA:11160]
Step 2 of 3: diaminobutyrate acetyltransferase (EC 2.3.1.178). Genes: ectA (IQ10_03588, A0A562Q823)
  L-2,4-diaminobutanoate + acetyl-CoA = (2S)-4-acetamido-2-aminobutanoate + CoA + H(+) [RHEA:16901]
Step 3 of 3: ectoine synthase (EC 4.2.1.108). Genes: ectC (IQ10_03590, A0A562Q804)
  (2S)-4-acetamido-2-aminobutanoate = L-ectoine + H2O [RHEA:17281]

Pathway: ectoine biosynthesis (amine and polyamine biosynthesis) in Halalkalibacter nanhaiisediminis.
